Isopentenyl diphosphate biosynthesis via mevalonate pathway in Aspergillus brasiliensis CBS 101740

Class: Isoprenoid biosynthesis. Proteins placed by automatic annotation (unreviewed entries).

Sub-pathway: isopentenyl diphosphate from (R)-mevalonate
Step 1 of 3: mevalonate kinase (EC 2.7.1.36). Genes: ASPBRDRAFT_55907 (A0A1L9UI01)
  (R)-mevalonate + ATP = (R)-5-phosphomevalonate + ADP + H(+) [RHEA:17065]
Step 2 of 3: phosphomevalonate kinase (EC 2.7.4.2). Genes: ASPBRDRAFT_113553 (A0A1L9UZP6)
  (R)-5-phosphomevalonate + ATP = (R)-5-diphosphomevalonate + ADP [RHEA:16341]
Step 3 of 3: diphosphomevalonate decarboxylase (EC 4.1.1.33). Genes: ASPBRDRAFT_126926 (A0A1L9UI63)
  (R)-5-diphosphomevalonate + ATP = isopentenyl diphosphate + ADP + CO2 + phosphate [RHEA:23732]
